Organism: Grallaria varia. Proteins placed by automatic annotation (unreviewed entries).

Member: diphosphomevalonate decarboxylase (EC 4.1.1.33). Genes: Mvd (GRAVAR_R09089, A0A7K8ZSD1)
  (R)-5-diphosphomevalonate + ATP = isopentenyl diphosphate + ADP + CO2 + phosphate [RHEA:23732]
Member: 7-dehydrocholesterol reductase (EC 1.3.1.21). Genes: Dhcr7 (GRAVAR_R13190, A0A7K9A9S4)
  cholesterol + NADP(+) = 7-dehydrocholesterol + NADPH + H(+) [RHEA:23984]
  7-dehydrodesmosterol + NADPH + H(+) = desmosterol + NADP(+) [RHEA:46740]
Member: Delta(14)-sterol reductase (EC 1.3.1.70). Genes: Lbr (GRAVAR_R11234, A0A7K8ZL24)
  4,4-dimethyl-8,14-cholestadien-3beta-ol + NADPH + H(+) = 4,4-dimethyl-5alpha-cholest-8-en-3beta-ol + NADP(+) [RHEA:46812]
  5alpha-cholest-8,14-dien-3beta-ol + NADPH + H(+) = 5alpha-cholest-8-en-3beta-ol + NADP(+) [RHEA:46456]
  4,4-dimethyl-5alpha-cholesta-8,24-dien-3beta-ol + NADP(+) = 4,4-dimethyl-5alpha-cholesta-8,14,24-trien-3beta-ol + NADPH + H(+) [RHEA:18561]

Pathway: cholesterol biosynthesis (steroid biosynthesis) in Grallaria varia.
